Malonyl-CoA biosynthesis in Lysinibacillus telephonicus

Class: Lipid metabolism. Proteins placed by automatic annotation (unreviewed entries).

Sub-pathway: malonyl-CoA from acetyl-CoA
Step 1 of 1: biotin carboxylase (EC 6.3.4.14). Genes: accC (EKG35_10720, A0A431URI2)
  N(6)-biotinyl-L-lysyl-[protein] + hydrogencarbonate + ATP = N(6)-carboxybiotinyl-L-lysyl-[protein] + ADP + phosphate + H(+) [RHEA:13501]
Step 1 of 1: acetyl-CoA carboxytransferase (EC 2.1.3.15). Genes: accD (EKG35_11685, A0A3S0I117), accA (EKG35_11690, A0A431USW9)
  N(6)-carboxybiotinyl-L-lysyl-[protein] + acetyl-CoA = N(6)-biotinyl-L-lysyl-[protein] + malonyl-CoA [RHEA:54728]
